A KEGG organism pathway
Organism: Nematolebias whitei (Rio pearlfish) (Eukaryotes > Animals > Fishes > other Teleostei)
The steps and any description are KEGG's general ones. This genome's genes are matched to them by orthology.

[Interactions and regulation (reference wiring, genes placed by orthology)]
* 3',5'-Cyclic AMP activates rapgef2b and prkacba group (prkacba, prkacbb, prkacaa, prkacab).
* rapgef2b activates kras group (kras, rras, rras2, 119416207 [HRAS], zgc:55558, 119419035 [MRAS]).
* kras group activates braf, raf1a and araf.
* araf activates map2k1 and map2k2a by phosphorylation.
* map2k2a phosphorylates mapk1/mapk3.
* mapk1/mapk3 binds lamtor3.
* mapk1/mapk3 phosphorylates maptb/mapta, stmn1b/stmn1a, pla2g4ab, mknk1/mknk2b, rps6ka3b group (rps6ka3b, rps6ka1, 119408289 [RPS6KA], 119425903 [RPS6KA]), elk1, elk4 and the complex of mych/myca/119414333 [MYC] + max/119427610 [MAX].
* lamtor3 binds map2k1 and map2k2a.
* map2k1 phosphorylates mapk1/mapk3.
* rps6ka3b group phosphorylates atf4b/atf4a.
* mknk1/mknk2b phosphorylates atf4b/atf4a.
* raf1a phosphorylates map2k1 and map2k2a.
* braf phosphorylates map2k1 and map2k2a.
* prkacba group phosphorylates 119417490 [RAP1A]/119428171 [RAP1B].
* 119417490 [RAP1A]/119428171 [RAP1B] activates braf.
* Diacylglycerol activates prkcaa group (prkcaa, prkcg, 119421632 [PRKCA], 119421112 [PRKCB], 119422362 [PRKCB]) and prkacba group.
* prkcaa group phosphorylates kras group and raf1a.
* cacna1aa group (cacna1aa, cacna1ba, cacna1bb, cacna1c, cacna1da, cacna1db, cacna1eb, cacna1g, cacna1ha, cacna1ia, cacna2d1a, cacna2d2a, cacna2d3, cacna2d4a, cacnb1, cacnb2a, cacnb3b, cacnb3a, cacng2a, cacng3b, cacng3a, cacng5a, cacng6b, cacng7b, cacng7a, 119430692 [CACNA1E], 119417562 [CACNA1F], 119417628 [CACNA1S], 119416037 [CACNA2D1], 119412468 [CACNA2D2], 119417259 [CACNA2D3], 119416071 [CACNA2D4], 119428723 [CACNB4], 119421609 [CACNG1], 119422923 [CACNG1], 119422421 [CACNG2], 119421137 [CACNG4], 119422403 [CACNG4], 119426181 [CACNG6], 119425521 [CACNG8], 119429476 [CACNG8]) is linked to rasgrf1 group (rasgrf1, rasgrf2b, 119423371 [RASGRF1], 119425084 [RASGRF2]) and rasgrp4/119427456 [RASGRP1]/119414713 [RASGRP2] via Calcium cation.
* rasgrp4/119427456 [RASGRP1]/119414713 [RASGRP2] activates kras group.
* rasgrf1 group activates kras group.
* egf group (egf, tgfa, fgf1a, fgf2, fgf8a, fgf22, fgf24, fgf18a, fgf16, fgf5, fgf10b, fgf6a, fgf20a, fgf8b, fgf10a, fgf7, fgf3, fgf19, fgf21, fgf23, ngfb, bdnf, ntf3, insb, ins, igf1, igf2b, pdgfab, pdgfba, pdgfc, pdgfd, kitlga, vegfba, vegfab, pgfb, vegfc, vegfd, angpt4, angpt2a, angpt2b, efna3b, efna1b, efna5b, efna3a, efna1a, efna2a, gdnfa, 119413878 [EREG], 119419931 [FGF1], 119408298 [FGF], 119408327 [FGF], 119428255 [FGF], 119416918 [NGFB], 119419923 [INS], 119422948 [PDGFA], 119428294 [KITLG], 119417854 [PGF], si:dkey-246i14.3, 119424955 [EFNA], 119430396 [EFNA], 119413323 [GDNF], 119414735 [NRTN], 119414410 [ARTN]) activates egfra group (egfra, erbb2, erbb3a, erbb3b, erbb4b, fgfr1a, fgfr2, fgfr3, fgfr4, nradd, ngfra, ntrk1, ntrk2a, ntrk2b, insra, insrb, igf1ra, igf1rb, pdgfra, pdgfrb, csf1ra, csf1rb, kitb, kita, flt3, kdrl, flt1, flt4, kdr, met, epha2a, epha2b, ret, 119429101 [ERBB4], 119424280 [FGFR1]).
* gna12a group (gna12a, gng12b, 119414889 [GNG12], 119420950 [GNG12]) activates rasa2.
* rasa2 inhibits kras group.
* sos2/119422314 [SOS] binds grb2b.
* sos2/119422314 [SOS] activates kras group.
* grb2b binds egfra group.
* rasa1a inhibits kras group.
* ptprr group (ptprr, ptpn5, dusp3a, 119417224 [PTPN7], 119429304 [PTPN7], 119429371 [PTPN7], 119429373 [PTPN7], 119422058 [DUSP3]) inhibits mapk1/mapk3 by dephosphorylation.
* dusp1 group (dusp1, dusp7, dusp2, dusp5, dusp16, dusp10, 119416214 [DUSP2S], 119416787 [DUSP2S], si:ch211-195b15.8, 119424569 [DUSP2S]) inhibits mapk1/mapk3 by dephosphorylation.
* hsc70 group (hsc70, hspa8b, 119421798 [HSPA1_6_8], 119429955 [HSPA1_6_8]) inhibits mapk9/mapk8a/mapk10.
* mapk9/mapk8a/mapk10 binds mapk8ip3 and crkl/119411077 [CRK]/119419891 [CRK].
* mapk9/mapk8a/mapk10 phosphorylates jun group (jun, fosab, fosaa, 119414431 [JUN], 119418189 [FOS]), jund/119414416 [JUND], elk1 and 119416239 [TP53].
* mapk9/mapk8a/mapk10 inhibits nfatc1/119409551 [NFATC1] and nfatc3a by phosphorylation.
* ppp3cb group (ppp3cb, ppp3ca, ppp3ccb, ppp3r1a, 119409642 [PPP3C]) dephosphorylates nfatc1/119409551 [NFATC1] and nfatc3a.
* The complex of srfb/119422754 [SRF] + elk4 + elk1 induces expression of fosab/fosaa/119418189 [FOS].
* srfb/119422754 [SRF] binds elk1 and elk4.
* cdc42l group (cdc42l, rac3b, 119421630 [RAC1], 119423806 [RAC1], 119423916 [RAC1], 119423917 [RAC1], 119417542 [CDC42], 119425394 [CDC42], 119422417 [RAC2]) activates pak1/pak2b/119427400 [PAK2].
* pak1/pak2b/119427400 [PAK2] phosphorylates map3k2/map3k3/map3k22.
* 119408326 [MAP3K11] binds mapk8ip3.
* 119408326 [MAP3K11] phosphorylates map2k7.
* map2k7 binds mapk8ip3.
* map2k7 phosphorylates mapk9/mapk8a/mapk10.
* map3k9/map3k10/map3k21 phosphorylates map2k7.
* ppm1na/ppm1nb/ppm1aa inhibits map2k6/119421012 [MAP2K6], map2k7 and map2k4a/map2k4b by dephosphorylation.
* map2k4a/map2k4b binds mapk8ip3, crkl/119411077 [CRK]/119419891 [CRK], flna and arrb1/119420737 [ARRB].
* map2k4a/map2k4b phosphorylates mapk9/mapk8a/mapk10.
* map2k6/119421012 [MAP2K6] phosphorylates mapk14b group (mapk14b, mapk12a, mapk14a, mapk13, mapk11, mapk12b, zgc:171775).
* mapk14b group phosphorylates atf2, elk1, 119416239 [TP53], elk4, ddit3, max/119427610 [MAX], mef2cb, mapkapk5, mapkapk2a/mapkapk3/119412538 [MAPKAPK3], rps6ka5/rps6ka4 and cdc25b.
* rps6ka5/rps6ka4 phosphorylates atf4b/atf4a.
* mapkapk2a/mapkapk3/119412538 [MAPKAPK3] phosphorylates hspb1/119424276 [HSPB1] and atf4b/atf4a.
* mapkapk5 phosphorylates hspb1/119424276 [HSPB1].
* dusp7 group (dusp7, dusp2, dusp5, dusp16, dusp10, 119416214 [DUSP2S], 119416787 [DUSP2S], si:ch211-195b15.8, 119424569 [DUSP2S]) inhibits mapk9/mapk8a/mapk10 and mapk14b group by dephosphorylation.
* mecom inhibits mapk9/mapk8a/mapk10.
* tnfa activates si:ch211-112c15.8.
* si:ch211-112c15.8 is linked to tradd (relation type not given).
* tradd activates traf2b/119413706 [TRAF2]/119424753 [TRAF2].
* tradd indirectly activates casp3b/casp3a.
* casp3b/casp3a activates stk3/119412653 [STK4] and pak1/pak2b/119427400 [PAK2].
* traf2b/119413706 [TRAF2]/119424753 [TRAF2] activates map4k2, map3k5/si:ch211-1i11.3 and tab1.
* tab1 activates 119418424 [MAP3K7]/119427210 [MAP3K7].
* 119418424 [MAP3K7]/119427210 [MAP3K7] phosphorylates map3k14a/map3k14b, ikbkb group (ikbkb, ikbkg, 119418051 [IKBKA], 119424196 [IKBKA]), map2k6/119421012 [MAP2K6] and nlk1.
* ikbkb group acts indirectly on nfkb2 group (nfkb2, rela, relb, 119408647 [NFKB1]).
* map3k14a/map3k14b acts indirectly on nfkb2 group.
* map3k14a/map3k14b phosphorylates ikbkb group.
* map3k5/si:ch211-1i11.3 phosphorylates map2k6/119421012 [MAP2K6].
* il1b activates 119419396 [IL1R1]/119410987 [IL1RAP].
* 119419396 [IL1R1]/119410987 [IL1RAP] activates myd88.
* myd88 activates irak4/119417405 [IRAK1].
* irak4/119417405 [IRAK1] indirectly activates traf6.
* traf6 binds tab1.
* tgfb1a group (tgfb1a, tgfb5, tgfb3, 119418181 [TGFB3]) activates tgfbr2l group (tgfbr2l, tgfbr1b, 119410412 [TGFBR2], 119425817 [TGFBR2]).
* tgfbr2l group activates daxx.
* daxx activates map3k5/si:ch211-1i11.3.
* map3k12/map3k13/119412415 [MAP3K12] phosphorylates map2k7.
* map3k20a phosphorylates map2k7.
* akt2 group (akt2, akt3a, akt3b, akt1) inhibits map3k5/si:ch211-1i11.3 and map2k4a/map2k4b by phosphorylation.
* ptprr group inhibits mapk9/mapk8a/mapk10 and mapk14b group by dephosphorylation.
* gadd45ga group (gadd45ga, gadd45aa, gadd45gb.1, 119407620 [GADD45], 119407882 [GADD45], 119427498 [GADD45]) activates map3k4.
* map3k4 activates map2k6/119421012 [MAP2K6] by phosphorylation.
* tab2 binds traf6.
* tab2 activates 119418424 [MAP3K7]/119427210 [MAP3K7].
* ecsit binds traf6.
* taok1a group (taok1a, taok3a, taok2b, taok3b, 119420529 [TAO], 119421797 [TAO]) activates map2k6/119421012 [MAP2K6] by phosphorylation.
* ppm1ba/ppm1bb inhibits 119418424 [MAP3K7]/119427210 [MAP3K7] by dephosphorylation.
* ppp5c inhibits map3k5/si:ch211-1i11.3 by dephosphorylation.
* map2k5 phosphorylates mapk7.
* mapk7 phosphorylates nr4a1/119411950 [NR4A1].

[Genes]
* casp3b (119408300): caspase-3b [K02187; EC 3.4.22.56]
* casp3a (119422562): caspase-3a [K02187; EC 3.4.22.56]
* daxx (119425709): death-associated protein 6 [K02308]
* 119408647: LOW QUALITY PROTEIN: nuclear factor NF-kappa-B p105 subunit-like [K02580]
* ngfb (119412452): nerve growth factor [K02582]
* 119416918: nerve growth factor-like isoform X1 [K02582]
* nradd (119409448): tumor necrosis factor receptor superfamily member 16 [K02583]
* ngfra (119421349): tumor necrosis factor receptor superfamily member 16 [K02583]
* 119421632: protein kinase C alpha type [K02677; EC 2.7.11.13]
* prkcaa (119422396): protein kinase C, alpha, a isoform X1 [K02677; EC 2.7.11.13]
* 119416207: GTPase HRas [K02833]
* 119422314: son of sevenless homolog 1 isoform X1 [K03099]
* sos2 (119427032): son of sevenless homolog 2 [K03099]
* tnfa (119425979): tumor necrosis factor superfamily, member 2 [K03156]
* si:ch211-112c15.8 (119417295): uncharacterized protein si:ch211-112c15.8 [K03158]
* tradd (119428452): tumor necrosis factor receptor type 1-associated DEATH domain protein [K03171]
* 119413706: TNF receptor-associated factor 2 [K03173; EC 2.3.2.27]
* 119424753: TNF receptor-associated factor 2 [K03173; EC 2.3.2.27]
* traf2b (119424864): TNF receptor-associated factor 2 [K03173; EC 2.3.2.27]
* traf6 (119430243): TNF receptor-associated factor 6 [K03175; EC 2.3.2.27]
* ntrk1 (119409238): high affinity nerve growth factor receptor isoform X1 [K03176; EC 2.7.10.1]
* hsc70 (119409469): heat shock cognate 71 kDa protein [K03283]
* hspa8b (119410686): heat shock protein family A (Hsp70) member 8b [K03283]
* 119421798: LOW QUALITY PROTEIN: heat shock 70 kDa protein 1-like [K03283]
* 119429955: heat shock 70 kDa protein 1 [K03283]
* cacna1aa (119421129): voltage-dependent calcium channel P/Q type alpha-1A [K04344]
* prkacba (119407776): protein kinase, cAMP-dependent, catalytic, beta a isoform X1 [K04345; EC 2.7.11.11]
* prkacbb (119415051): protein kinase, cAMP-dependent, catalytic, beta b [K04345; EC 2.7.11.11]
* prkacaa (119421717): protein kinase, cAMP-dependent, catalytic, alpha, genome duplicate a [K04345; EC 2.7.11.11]
* prkacab (119422780): cAMP-dependent protein kinase catalytic subunit alpha [K04345; EC 2.7.11.11]
* gna12a (119422367): guanine nucleotide-binding protein subunit alpha-12a [K04346]
* gng12b (119407881): guanine nucleotide-binding protein G(I)/G(S)/G(O) subunit gamma-12 [K04347]
* 119414889: guanine nucleotide-binding protein G(I)/G(S)/G(O) subunit gamma-7-like [K04347]
* 119420950: guanine nucleotide-binding protein G(I)/G(S)/G(O) subunit gamma-7-like [K04347]
* ppp3cb (119408317): serine\/threonine-protein phosphatase 2B catalytic subunit beta isoform [K04348; EC 3.1.3.16]
* 119409642: serine\/threonine-protein phosphatase 2B catalytic subunit alpha isoform isoform X1 [K04348; EC 3.1.3.16]
* ppp3ca (119420595): serine\/threonine-protein phosphatase 2B catalytic subunit alpha isoform isoform X1 [K04348; EC 3.1.3.16]
* ppp3ccb (119424648): protein phosphatase 3, catalytic subunit, gamma isozyme, b isoform X1 [K04348; EC 3.1.3.16]
* rasgrf1 (119415726): Ras-specific guanine nucleotide-releasing factor 1 [K04349]
* 119423371: Ras-specific guanine nucleotide-releasing factor 1 [K04349]
* rasgrp4 (119411425): RAS guanyl-releasing protein 1 [K04350]
* 119427456: RAS guanyl-releasing protein 1 [K04350]
* rasa1a (119413987): Ras GTPase-activating protein 1 [K04352]
* 119417490: ras-related protein Rap-1b isoform X1 [K04353]
* bdnf (119427665): brain-derived neurotrophic factor [K04355]
* ntf3 (119428356): neurotrophin 3 [K04356]
* egf (119408618): epidermal growth factor [K04357]
* fgf8a (119407437): fibroblast growth factor [K04358]
* fgf22 (119407963): fibroblast growth factor [K04358]
* 119408298: fibroblast growth factor [K04358]
* 119408327: fibroblast growth factor [K04358]
* fgf24 (119408768): fibroblast growth factor [K04358]
* fgf18a (119408985): fibroblast growth factor [K04358]
* fgf16 (119409035): fibroblast growth factor [K04358]
* fgf5 (119413139): fibroblast growth factor [K04358]
* fgf10b (119413865): fibroblast growth factor [K04358]
* fgf6a (119415552): fibroblast growth factor [K04358]
* fgf20a (119422384): fibroblast growth factor [K04358]
* fgf8b (119422843): fibroblast growth factor [K04358]
* fgf10a (119425166): fibroblast growth factor [K04358]
* 119428255: fibroblast growth factor [K04358]
* fgf7 (119429595): fibroblast growth factor [K04358]
* fgf3 (119430207): fibroblast growth factor [K04358]
* pdgfab (119420987): platelet-derived growth factor subunit A [K04359]
* 119422948: platelet-derived growth factor subunit A [K04359]
* ntrk2a (119413056): neurotrophic tyrosine kinase, receptor, type 2a [K04360; EC 2.7.10.1]
* ntrk2b (119424497): neurotrophic tyrosine kinase, receptor, type 2b [K04360; EC 2.7.10.1]
* egfra (119415174): epidermal growth factor receptor [K04361; EC 2.7.10.1]
* fgfr1a (119414055): fibroblast growth factor receptor 1-A [K04362; EC 2.7.10.1]
* 119424280: fibroblast growth factor receptor 1-A-like [K04362; EC 2.7.10.1]
* pdgfra (119430861): platelet-derived growth factor receptor alpha [K04363; EC 2.7.10.1]
* grb2b (119421558): growth factor receptor-bound protein 2b [K04364]
* braf (119428176): serine/threonine-protein kinase B-raf [K04365; EC 2.7.11.1]
* raf1a (119417510): raf-1 proto-oncogene, serine/threonine kinase a isoform X1 [K04366; EC 2.7.11.1]
* map2k1 (119416306): dual specificity mitogen-activated protein kinase kinase 1 [K04368; EC 2.7.12.2]
* map2k2a (119407953): dual specificity mitogen-activated protein kinase kinase 2a [K04369; EC 2.7.12.2]
* lamtor3 (119426993): ragulator complex protein LAMTOR3 [K04370]
* mapk1 (119413751): mitogen-activated protein kinase 1 [K04371; EC 2.7.11.24]
* mapk3 (119421578): mitogen-activated protein kinase 3 isoform X1 [K04371; EC 2.7.11.24]
* mknk1 (119407913): MAP kinase-interacting serine/threonine-protein kinase 1 [K04372; EC 2.7.11.1]
* mknk2b (119430554): MAP kinase-interacting serine/threonine-protein kinase 2b [K04372; EC 2.7.11.1]
* 119408289: ribosomal protein S6 kinase alpha-6 [K04373; EC 2.7.11.1]
* 119425903: ribosomal protein S6 kinase alpha-1 [K04373; EC 2.7.11.1]
* rps6ka3b (119426628): ribosomal protein S6 kinase alpha-3 isoform X1 [K04373; EC 2.7.11.1]
* rps6ka1 (119427398): ribosomal protein S6 kinase alpha-1 [K04373; EC 2.7.11.1]
* atf4b (119422100): activating transcription factor 4b [K04374]
* atf4a (119422427): cyclic AMP-dependent transcription factor ATF-4 [K04374]
* elk1 (119417797): ETS domain-containing protein Elk-1 [K04375]
* elk4 (119412184): ETS domain-containing protein Elk-4 [K04376]
* mych (119412726): myelocytomatosis oncogene homolog [K04377]
* 119414333: myc proto-oncogene protein [K04377]
* myca (119426681): transcriptional regulator Myc-A [K04377]
* srfb (119411123): serum response factor b [K04378]
* 119422754: serum response factor [K04378]
* fosab (119418187): v-fos FBJ murine osteosarcoma viral oncogene homolog Ab [K04379]
* 119418189: proto-oncogene c-Fos [K04379]
* fosaa (119427921): proto-oncogene c-Fos [K04379]
* maptb (119421283): microtubule-associated protein tau [K04380]
* mapta (119424197): microtubule-associated protein tau [K04380]
* stmn1b (119410137): stathmin 1 [K04381]
* stmn1a (119425697): stathmin 1 [K04381]
* 119419396: interleukin-1 receptor type 1-like [K04386]
* 119410412: TGF-beta receptor type-2 [K04388; EC 2.7.11.30]
* tgfbr2l (119419339): TGF-beta receptor type-2 [K04388; EC 2.7.11.30]
* 119425817: TGF-beta receptor type-2 [K04388; EC 2.7.11.30]
* faslg (119408006): tumor necrosis factor ligand superfamily member 6 [K04389]
* cd40lg (119429542): CD40 ligand [K04389]
* 119421630: ras-related C3 botulinum toxin substrate 1 [K04392]
* 119423806: ras-related C3 botulinum toxin substrate 1-like [K04392]
* 119423916: ras-related C3 botulinum toxin substrate 1 [K04392]
* 119423917: ras-related C3 botulinum toxin substrate 1-like [K04392]
* cdc42l (119409364): cell division cycle 42, like [K04393]
* 119417542: cell division control protein 42 homolog isoform X1 [K04393]
* 119425394: cell division control protein 42 homolog [K04393]
* 119407620: growth arrest and DNA damage-inducible protein GADD45 beta [K04402]
* 119407882: growth arrest and DNA damage-inducible protein GADD45 alpha isoform X1 [K04402]
* gadd45ga (119413290): growth arrest and DNA-damage-inducible, gamma a [K04402]
* gadd45aa (119414404): growth arrest and DNA-damage-inducible, alpha, a [K04402]
* gadd45gb.1 (119424465): growth arrest and DNA-damage-inducible, gamma b, tandem duplicate 1 [K04402]
* 119427498: growth arrest and DNA damage-inducible protein GADD45 beta [K04402]
* tab1 (119422425): TAK1-binding protein 1 [K04403]
* tab2 (119418724): TAK1-binding protein 2 [K04404]
* ecsit (119408097): evolutionarily conserved signaling intermediate in Toll pathway [K04405]
* 119413264: mitogen-activated protein kinase kinase kinase kinase 3 [K04406; EC 2.7.11.1]
* 119419712: mitogen-activated protein kinase kinase kinase kinase 4 [K04407; EC 2.7.11.1]
* 119428923: traf2 and NCK-interacting protein kinase isoform X1 [K04407; EC 2.7.11.1]
* pak1 (119410750): serine/threonine-protein kinase PAK 1 [K04409; EC 2.7.11.1]
* 119427400: serine\/threonine-protein kinase PAK 2 isoform X1 [K04410; EC 2.7.11.1]
* pak2b (119430749): serine\/threonine-protein kinase PAK 2b [K04410; EC 2.7.11.1]
* 119412653: serine/threonine kinase 4 [K04411]
* stk3 (119425776): serine/threonine kinase 3 [K04412]
* map4k2 (119414598): mitogen-activated protein kinase kinase kinase kinase 2 [K04414; EC 2.7.11.1]
* map3k9 (119427078): mitogen-activated protein kinase kinase kinase 9 [K04417; EC 2.7.11.25]
* map3k10 (119410626): mitogen-activated protein kinase kinase kinase 10 [K04418; EC 2.7.11.25]
* 119408326: mitogen-activated protein kinase kinase kinase 11 [K04419; EC 2.7.11.25]
* map3k2 (119428919): mitogen-activated protein kinase kinase kinase 2 [K04420; EC 2.7.11.25]
* map3k3 (119421229): mitogen-activated protein kinase kinase kinase 3 [K04421; EC 2.7.11.25]
* map3k22 (119426395): mitogen-activated protein kinase kinase kinase 22 [K04421; EC 2.7.11.25]
* map3k13 (119419575): mitogen-activated protein kinase kinase kinase 13 [K04422; EC 2.7.11.25]
* 119412415: mitogen-activated protein kinase kinase kinase 12 [K04423; EC 2.7.11.25]
* map3k12 (119416812): mitogen-activated protein kinase kinase kinase 12 [K04423; EC 2.7.11.25]
* map3k20a (119419156): mitogen-activated protein kinase kinase kinase 20 [K04424; EC 2.7.11.25]
* si:ch211-1i11.3 (119409920): mitogen-activated protein kinase kinase kinase 5 [K04426; EC 2.7.11.25]
* map3k5 (119418611): mitogen-activated protein kinase kinase kinase 5 [K04426; EC 2.7.11.25]
* 119418424: mitogen-activated protein kinase kinase kinase 7 [K04427; EC 2.7.11.25]
* 119427210: mitogen-activated protein kinase kinase kinase 7 [K04427; EC 2.7.11.25]
* map3k4 (119417946): mitogen-activated protein kinase kinase kinase 4 [K04428; EC 2.7.11.25]
* taok1a (119411305): serine\/threonine-protein kinase TAO1 [K04429; EC 2.7.11.1]
* taok3a (119413812): serine\/threonine-protein kinase TAO3 isoform X1 [K04429; EC 2.7.11.1]
* 119420529: serine\/threonine-protein kinase TAO1 [K04429; EC 2.7.11.1]
* 119421797: serine\/threonine-protein kinase TAO2 [K04429; EC 2.7.11.1]
* taok2b (119423975): serine\/threonine-protein kinase TAO2 [K04429; EC 2.7.11.1]
* taok3b (119424822): serine\/threonine-protein kinase TAO3 [K04429; EC 2.7.11.1]
* map2k4a (119421294): dual specificity mitogen-activated protein kinase kinase 4a isoform X1 [K04430; EC 2.7.12.2]
* map2k4b (119423773): dual specificity mitogen-activated protein kinase kinase 4b [K04430; EC 2.7.12.2]
* map2k7 (119422598): dual specificity mitogen-activated protein kinase kinase 7 isoform X1 [K04431; EC 2.7.12.2]
* 119421012: dual specificity mitogen-activated protein kinase kinase 6 [K04433; EC 2.7.12.2]
* map2k6 (119424210): dual specificity mitogen-activated protein kinase kinase 6 [K04433; EC 2.7.12.2]
* mapk8ip3 (119421122): mitogen-activated protein kinase 8 interacting protein 3 [K04436]
* flna (119417773): filamin-A isoform X1 [K04437]
* 119411077: adapter molecule crk [K04438]
* 119419891: adapter molecule crk-like [K04438]
* crkl (119424345): crk-like protein [K04438]
* arrb1 (119410994): beta-arrestin [K04439]
* 119420737: beta-arrestin [K04439]
* mapk9 (119408491): mitogen-activated protein kinase 9 isoform X1 [K04440; EC 2.7.11.24]
* mapk8a (119412019): mitogen-activated protein kinase 8 [K04440; EC 2.7.11.24]
* mapk10 (119424857): mitogen-activated protein kinase 10 isoform X1 [K04440; EC 2.7.11.24]
* mapk14b (119411666): mitogen-activated protein kinase 14B isoform X1 [K04441; EC 2.7.11.24]
* mapk12a (119415605): mitogen-activated protein kinase 12 [K04441; EC 2.7.11.24]
* mapk14a (119417639): mitogen-activated protein kinase 14A isoform X1 [K04441; EC 2.7.11.24]
* mapk13 (119417725): mitogen-activated protein kinase 13 [K04441; EC 2.7.11.24]
* zgc:171775 (119417736): STKc_p38 domain-containing protein [K04441; EC 2.7.11.24]
* mapk11 (119428581): mitogen-activated protein kinase 11 [K04441; EC 2.7.11.24]
* mapk12b (119428582): mitogen-activated protein kinase 12b [K04441; EC 2.7.11.24]
* mapkapk5 (119413275): MAP kinase-activated protein kinase 5 [K04442; EC 2.7.11.1]
* mapkapk2a (119411956): MAP kinase-activated protein kinase 2 [K04443; EC 2.7.11.1]
* mapkapk3 (119412274): MAP kinase-activated protein kinase 3 [K04444; EC 2.7.11.1]
* 119412538: MAP kinase-activated protein kinase 2 [K04444; EC 2.7.11.1]
* rps6ka5 (119427368): ribosomal protein S6 kinase alpha-5 [K04445; EC 2.7.11.1]
* 119409551: nuclear factor of activated T-cells, cytoplasmic 1 [K04446]
* nfatc1 (119425804): nuclear factor of activated T-cells, cytoplasmic 1 [K04446]
* jun (119408007): transcription factor AP-1 [K04448]
* 119414431: transcription factor AP-1 [K04448]
* 119414416: transcription factor jun-D [K04449]
* jund (119430539): transcription factor jun-D isoform X1 [K04449]
* atf2 (119419612): cyclic AMP-dependent transcription factor ATF-2 [K04450]
* 119416239: cellular tumor antigen p53 isoform X1 [K04451]
* ddit3 (119412420): DNA damage-inducible transcript 3 protein [K04452]
* max (119418600): protein max isoform X1 [K04453]
* 119427610: protein max [K04453]
* mef2cb (119413989): myocyte enhancer factor 2cb isoform X1 [K04454]
* hspb1 (119420209): heat shock protein beta-1 [K04455]
* 119424276: heat shock protein beta-1 [K04455]
* akt2 (119410556): RAC-beta serine/threonine-protein kinase isoform X1 [K04456; EC 2.7.11.1]
* akt3a (119418640): RAC-gamma serine/threonine-protein kinase [K04456; EC 2.7.11.1]
* akt3b (119422614): RAC-gamma serine/threonine-protein kinase [K04456; EC 2.7.11.1]
* akt1 (119427445): RAC-alpha serine/threonine-protein kinase [K04456; EC 2.7.11.1]
* ppm1na (119410880): protein phosphatase, Mg2+\/Mn2+ dependent, 1Na (putative) [K04457; EC 3.1.3.16]
* ppm1nb (119420653): protein phosphatase, Mg2+\/Mn2+ dependent, 1Nb (putative) [K04457; EC 3.1.3.16]
* ppm1aa (119427320): protein phosphatase 1A [K04457; EC 3.1.3.16]
* ptprr (119428099): receptor-type tyrosine-protein phosphatase R [K04458; EC 3.1.3.48]
* dusp7 (119411840): dual specificity protein phosphatase 7 [K04459; EC 3.1.3.16, 3.1.3.48]
* dusp2 (119413256): dual specificity protein phosphatase 2 [K04459; EC 3.1.3.16, 3.1.3.48]
* 119416214: dual specificity protein phosphatase 8 [K04459; EC 3.1.3.16, 3.1.3.48]
* 119416787: dual specificity protein phosphatase 7 [K04459; EC 3.1.3.16, 3.1.3.48]
* si:ch211-195b15.8 (119422030): dual specificity protein phosphatase 16 [K04459; EC 3.1.3.16, 3.1.3.48]
* dusp5 (119422903): dual specificity protein phosphatase 5 [K04459; EC 3.1.3.16, 3.1.3.48]
* 119424569: dual specificity protein phosphatase 4 [K04459; EC 3.1.3.16, 3.1.3.48]
* dusp16 (119427974): dual specificity protein phosphatase 16 [K04459; EC 3.1.3.16, 3.1.3.48]
* ppp5c (119411022): serine\/threonine-protein phosphatase 5 [K04460; EC 3.1.3.16]
* ppm1ba (119412477): protein phosphatase 1B isoform X1 [K04461; EC 3.1.3.16]
* ppm1bb (119424047): protein phosphatase 1bb [K04461; EC 3.1.3.16]
* mecom (119410524): histone-lysine N-methyltransferase MECOM isoform X1 [K04462; EC 2.1.1.367]
* map2k5 (119430228): dual specificity mitogen-activated protein kinase kinase 5 [K04463; EC 2.7.12.2]
* mapk7 (119423971): mitogen-activated protein kinase 7 isoform X1 [K04464; EC 2.7.11.24]
* 119411950: nuclear receptor subfamily 4 group A member 1-like [K04465]
* nr4a1 (119417467): nuclear receptor subfamily 4 group A member 1 [K04465]
* map3k14a (119421922): mitogen-activated protein kinase kinase kinase 14 [K04466; EC 2.7.11.25]
* map3k14b (119423565): mitogen-activated protein kinase kinase kinase 14 [K04466; EC 2.7.11.25]
* 119418051: inhibitor of nuclear factor kappa-B kinase subunit alpha [K04467; EC 2.7.11.10]
* 119424196: inhibitor of nuclear factor kappa-B kinase subunit alpha [K04467; EC 2.7.11.10]
* nlk1 (119421260): nemo-like kinase, type 1 [K04468; EC 2.7.11.24]
* nfkb2 (119430694): nuclear factor NF-kappa-B p100 subunit [K04469]
* il1b (119413167): interleukin 1 beta [K04519]
* insb (119409113): preproinsulin b [K04526]
* 119419923: insulin [K04526]
* ins (119420379): insulin [K04526]
* insra (119415203): insulin receptor a [K04527; EC 2.7.10.1]
* insrb (119430640): insulin receptor b [K04527; EC 2.7.10.1]
* tgfbr1b (119426509): TGF-beta receptor type-1b [K04674; EC 2.7.11.30]
* 119410987: interleukin 1 receptor accessory protein [K04723]
* myd88 (119426512): myeloid differentiation primary response protein MyD88 [K04729]
* 119417405: interleukin-1 receptor-associated kinase 1 [K04730; EC 2.7.11.1]
* irak4 (119416399): interleukin-1 receptor-associated kinase 4 [K04733; EC 2.7.11.1]
* rela (119408350): transcription factor p65 [K04735]
* cacna1ba (119413690): voltage-dependent calcium channel N type alpha-1B [K04849]
* cacna1bb (119424585): voltage-dependent calcium channel N type alpha-1B [K04849]
* cacna1c (119428184): voltage-dependent L-type calcium channel subunit alpha-1C [K04850]
* cacna1da (119411902): calcium channel, voltage-dependent, L type, alpha 1D subunit, a [K04851]
* cacna1db (119417689): voltage-dependent L-type calcium channel subunit alpha-1D [K04851]
* cacna1eb (119415048): voltage-dependent calcium channel R type alpha-1E [K04852]
* 119430692: voltage-dependent calcium channel R type alpha-1E [K04852]
* 119417562: voltage-dependent L-type calcium channel subunit alpha-1D [K04853]
* cacna1g (119423849): voltage-dependent calcium channel T type alpha-1G [K04854]
* cacna1ha (119421117): voltage-dependent calcium channel T type alpha-1H [K04855]
* cacna1ia (119421130): voltage-dependent calcium channel T type alpha-1I [K04856]
* 119417628: dihydropyridine-sensitive L-type skeletal muscle calcium channel subunit alpha-1 [K04857]
* 119416037: voltage-dependent calcium channel subunit alpha-2/delta-1 [K04858]
* cacna2d1a (119428490): voltage-dependent calcium channel subunit alpha-2/delta-1a [K04858]
* cacna2d2a (119411804): voltage-dependent calcium channel subunit alpha-2/delta-2a [K04859]
* 119412468: LOW QUALITY PROTEIN: voltage-dependent calcium channel subunit alpha-2/delta-2-like [K04859]
* cacna2d3 (119412820): voltage-dependent calcium channel subunit alpha-2/delta-3 [K04860]
* 119417259: voltage-dependent calcium channel subunit alpha-2/delta-3 [K04860]
* 119416071: voltage-dependent calcium channel subunit alpha-2/delta-4 [K04861]
* cacna2d4a (119428230): voltage-dependent calcium channel subunit alpha-2/delta-4 [K04861]
* cacnb1 (119421878): voltage-dependent L-type calcium channel subunit beta-1 isoform X1 [K04862]
* cacnb2a (119426756): voltage-dependent L-type calcium channel subunit beta-2a [K04863]
* cacnb3b (119417281): voltage-dependent L-type calcium channel subunit beta-4 [K04864]
* cacnb3a (119417523): voltage-dependent L-type calcium channel subunit beta-3a [K04864]
* 119428723: voltage-dependent L-type calcium channel subunit beta-4 [K04865]
* 119421609: voltage-dependent calcium channel gamma-1 subunit-like [K04866]
* 119422923: voltage-dependent calcium channel gamma-1 subunit [K04866]
* cacng2a (119421318): calcium channel, voltage-dependent, gamma subunit 2a [K04867]
* 119422421: voltage-dependent calcium channel gamma-2 subunit [K04867]
* cacng3b (119422161): voltage-dependent calcium channel gamma-3 subunit [K04868]
* cacng3a (119422890): voltage-dependent calcium channel gamma-3 subunit [K04868]
* 119421137: voltage-dependent calcium channel gamma-4 subunit-like [K04869]
* 119422403: voltage-dependent calcium channel gamma-4 subunit-like [K04869]
* cacng5a (119422404): calcium channel, voltage-dependent, gamma subunit 5a isoform X1 [K04870]
* cacng6b (119409974): voltage-dependent calcium channel gamma-6 subunit [K04871]
* 119426181: voltage-dependent calcium channel gamma-6 subunit [K04871]
* cacng7b (119409976): LOW QUALITY PROTEIN: voltage-dependent calcium channel gamma-7 subunit [K04872]
* cacng7a (119425289): calcium channel, voltage-dependent, gamma subunit 7a [K04872]
* 119425521: voltage-dependent calcium channel gamma-8 subunit [K04873]
* 119429476: voltage-dependent calcium channel gamma-8 subunit [K04873]
* erbb2 (119423986): receptor tyrosine-protein kinase erbB-2 [K05083; EC 2.7.10.1]
* erbb3a (119411926): receptor tyrosine-protein kinase erbB-3a [K05084; EC 2.7.10.1]
* erbb3b (119416957): receptor tyrosine-protein kinase erbB-3b [K05084; EC 2.7.10.1]
* erbb4b (119418845): receptor tyrosine-protein kinase erbB-4 [K05085; EC 2.7.10.1]
* 119429101: receptor tyrosine-protein kinase erbB-4 [K05085; EC 2.7.10.1]
* igf1ra (119416283): insulin-like growth factor 1a receptor [K05087; EC 2.7.10.1]
* igf1rb (119423732): insulin-like growth factor 1b receptor [K05087; EC 2.7.10.1]
* pdgfrb (119408779): platelet-derived growth factor receptor beta [K05089; EC 2.7.10.1]
* csf1ra (119408484): macrophage colony-stimulating factor 1 receptor [K05090; EC 2.7.10.1]
* csf1rb (119420748): macrophage colony-stimulating factor 1 receptor 2 [K05090; EC 2.7.10.1]
* kitb (119407522): KIT proto-oncogene, receptor tyrosine kinase b [K05091; EC 2.7.10.1]
* kita (119408215): mast/stem cell growth factor receptor kita [K05091; EC 2.7.10.1]
* flt3 (119426402): receptor-type tyrosine-protein kinase FLT3 [K05092; EC 2.7.10.1]
* fgfr2 (119411078): fibroblast growth factor receptor 2 isoform X1 [K05093; EC 2.7.10.1]
* fgfr3 (119426968): fibroblast growth factor receptor 3 [K05094; EC 2.7.10.1]
* fgfr4 (119420428): fibroblast growth factor receptor 4 [K05095; EC 2.7.10.1]
* kdrl (119408904): vascular endothelial growth factor receptor kdr-like [K05096; EC 2.7.10.1]
* flt1 (119426533): vascular endothelial growth factor receptor 1 [K05096; EC 2.7.10.1]
* flt4 (119408275): vascular endothelial growth factor receptor 3 [K05097; EC 2.7.10.1]
* kdr (119408213): vascular endothelial growth factor receptor 2 [K05098; EC 2.7.10.1]
* met (119415889): hepatocyte growth factor receptor [K05099; EC 2.7.10.1]
* epha2a (119412371): ephrin type-A receptor 2a [K05103; EC 2.7.10.1]
* epha2b (119417720): ephrin type-A receptor 2 [K05103; EC 2.7.10.1]
* ret (119417522): proto-oncogene tyrosine-protein kinase receptor Ret [K05126; EC 2.7.10.1]
* vegfba (119408928): vascular endothelial growth factor A [K05448]
* vegfab (119418510): vascular endothelial growth factor A [K05448]
* vegfc (119428901): vascular endothelial growth factor C/D [K05449]
* vegfd (119429112): vascular endothelial growth factor C/D [K05449]
* pdgfc (119408746): platelet derived growth factor C/D [K05450]
* pdgfd (119411092): platelet derived growth factor C/D [K05450]
* 119413323: glial cell derived neurotrophic factor [K05452]
* gdnfa (119424385): glial cell derived neurotrophic factor [K05452]
* igf1 (119428082): insulin-like growth factor 1 [K05459]
* kitlga (119415440): KIT ligand [K05461]
* 119428294: KIT ligand [K05461]
* efna3b (119409737): ephrin-A [K05462]
* efna1b (119410030): ephrin-A [K05462]
* si:dkey-246i14.3 (119410031): ephrin-A [K05462]
* efna5b (119413914): ephrin-A [K05462]
* 119424955: ephrin-A [K05462]
* efna3a (119425377): ephrin-A [K05462]
* efna1a (119425978): ephrin-A [K05462]
* efna2a (119427171): ephrin-A [K05462]
* 119430396: ephrin-A [K05462]
* angpt4 (119412655): angiopoietin 1 [K05465]
* angpt2a (119418126): angiopoietin 2 [K05466]
* angpt2b (119425850): angiopoietin 2 [K05466]
* cdc25b (119427792): M-phase inducer phosphatase 2 [K05866; EC 3.1.3.48]
* ppp3r1a (119430608): serine/threonine-protein phosphatase 2B regulatory subunit [K06268]
* ikbkb (119413028): inhibitor of nuclear factor kappa-B kinase subunit beta [K07209; EC 2.7.11.10]
* ikbkg (119417767): inhibitor of nuclear factor kappa-B kinase subunit gamma [K07210]
* kras (119416248): GTPase KRas isoform X1 [K07827]
* zgc:55558 (119421583): zgc:55558 [K07827]
* rras (119421446): ras-related protein R-Ras [K07830]
* rras2 (119422156): ras-related protein R-Ras2 [K07830]
* 119419035: Ras-related protein M-Ras [K07831]
* 119428171: ras-related protein Rap-1b isoform X1 [K07836]
* 119422417: Ras-related C3 botulinum toxin substrate 2 [K07860]
* rac3b (119423792): Ras-related C3 botulinum toxin substrate 3 [K07861]
* rapgef2b (119408352): Rap guanine nucleotide exchange factor 2 [K08018]
* rasa2 (119411539): Ras GTPase-activating protein 2 [K08053]
* tgfa (119412749): transforming growth factor, alpha [K08774]
* araf (119412941): serine/threonine-protein kinase A-Raf [K08845; EC 2.7.11.1]
* relb (119411257): transcription factor p65 [K09253]
* 119413878: epiregulin [K09784]
* rasgrf2b (119413260): Ras-specific guanine nucleotide-releasing factor 2 [K12326]
* 119425084: Ras-specific guanine nucleotide-releasing factor 2 [K12326]
* 119414713: RAS guanyl-releasing protein 2 [K12361]
* tgfb1a (119411428): transforming growth factor, beta 1a [K13375]
* tgfb5 (119408933): transforming growth factor beta-2 [K13376]
* 119418181: transforming growth factor beta-3 [K13377]
* tgfb3 (119427883): transforming growth factor beta-3 [K13377]
* igf2b (119416210): insulin-like growth factor 2 [K13769]
* pla2g4ab (119430441): cytosolic phospholipase A2 [K16342; EC 3.1.1.4]
* rps6ka4 (119420083): ribosomal protein S6 kinase alpha-4 [K16510; EC 2.7.11.1]
* 119417854: placenta growth factor [K16859]
* pgfb (119427720): placenta growth factor [K16859]
* nfatc3a (119423318): nuclear factor of activated T-cells, cytoplasmic 3 [K17333]
* pdgfba (119423154): platelet-derived growth factor subunit B [K17386]
* map3k21 (119412629): mitogen-activated protein kinase kinase kinase 21 [K17534; EC 2.7.11.25]
* 119422058: dual specificity protein phosphatase 3-like [K17614; EC 3.1.3.16, 3.1.3.48]
* dusp3a (119423825): dual specificity protein phosphatase 3 [K17614; EC 3.1.3.16, 3.1.3.48]
* ptpn5 (119415589): tyrosine-protein phosphatase non-receptor type 5 [K18018; EC 3.1.3.48]
* 119417224: tyrosine-protein phosphatase non-receptor type 7 [K18019; EC 3.1.3.48]
* 119429304: tyrosine-protein phosphatase non-receptor type 7 [K18019; EC 3.1.3.48]
* 119429371: tyrosine-protein phosphatase non-receptor type 7-like [K18019; EC 3.1.3.48]
* 119429373: tyrosine-protein phosphatase non-receptor type 7-like [K18019; EC 3.1.3.48]
* fgf1a (119408511): fibroblast growth factor 1 [K18496]
* 119419931: fibroblast growth factor 1 [K18496]
* fgf2 (119408776): fibroblast growth factor 2 [K18497]
* 119421112: protein kinase C beta type [K19662; EC 2.7.11.13]
* 119422362: protein kinase C beta type isoform X1 [K19662; EC 2.7.11.13]
* prkcg (119409381): protein kinase C alpha type [K19663; EC 2.7.11.13]
* dusp10 (119418296): dual specificity protein phosphatase 10 [K20216; EC 3.1.3.16, 3.1.3.48]
* dusp1 (119409059): dual specificity protein phosphatase 1 [K21278; EC 3.1.3.16, 3.1.3.48]
* fgf23 (119428508): fibroblast growth factor 23 [K22428]
* fgf21 (119423475): fibroblast growth factor 21 [K22429]
* fgf19 (119430208): fibroblast growth factor 19 [K22603]
* 119414735: neurturin [K25414]
* 119414410: artemin [K25415]

Name of this pathway: MAPK signaling pathway - Nematolebias whitei (Rio pearlfish)
KEGG pathway nwh04010
Class: Environmental Information Processing > Signal transduction

The mitogen-activated protein kinase (MAPK) cascade is a highly conserved module that is involved in various cellular functions, including cell proliferation, differentiation and migration. Mammals express at least four distinctly regulated groups of MAPKs, extracellular signal-related kinases (ERK)-1/2, Jun amino-terminal kinases (JNK1/2/3), p38 proteins (p38alpha/beta/gamma/delta) and ERK5, that are activated by specific MAPKKs: MEK1/2 for ERK1/2, MKK3/6 for the p38, MKK4/7 (JNKK1/2) for the JNKs, and MEK5 for ERK5. Each MAPKK, however, can be activated by more than one MAPKKK, increasing the complexity and diversity of MAPK signalling. Presumably each MAPKKK confers responsiveness to distinct stimuli. For example, activation of ERK1/2 by growth factors depends on the MAPKKK c-Raf, but other MAPKKKs may activate ERK1/2 in response to pro-inflammatory stimuli.
